RHOA GTPase cycle

Organism: Caenorhabditis elegans
Source: Reactome R-CEL-8980692

Inferred computationally, by protein orthology, from the curated human pathway; names of forms and residue numbers follow that pathway's proteins.

Parent pathway: RHO GTPase cycle

References, PMID: 27693615, 24467208, 27785353, 28553321, 25374504, 22931484, 31319592, 24202176, 29718184, 26556565, 32203420, 26838319

Steps, following the curated links (steps without a link are placed after those that make their inputs):

1. RHOA GEFs activate RHOA
Equation: RHOA:GDP [plasma membrane] + GTP [cytosol] => GDP [cytosol] + RHOA:GTP [plasma membrane]
Enzyme or catalyst: RHOA GEFs [cytosol], guanyl-nucleotide exchange factor activity
Where:
  RHOA:GDP = complex of GDP, RHOA (rho-1)
  RHOA:GTP = complex of RHOA (rho-1), GTP
  RHOA GEFs = any of rhgf-3, rhgf-1, ephx-1, osg-1, unc-73(1-580), ect-2, cgef-1, rhgf-2, vav-1, pix-1, ced-5, frm-3, uig-1
References, PMID: 27145964, 28196833, 10559246, 18045877, 8810315, 17702745, 21454492, 19605563, 11884391, 9438849, 10523675, 11680691, 17214551, 9670022, 17599059, 15107133, 15485661, 12432077, 19713215, 12351724, 10523665, 11704860, 18802007, 16112081, 32203420, 23572525, 10526156, 14512443, 16896804, 22673745, 19934221, 10579713, 23255595, 11373293, 12221096, 15133129, 21989057, 7721814, 11606631, 11584276, 19635168, 7753201, 23288169, 31871319, 15850391, 20679435, 17562871, 8643598, 9659915, 17942708, 17145773, 9822605, 7479768, 25795300, 27986909, 12071859, 15601624, 18838382, 25862245, 8994827, 27424208, 11085924, 15897194, 26887924, 11058585, 10464238, 11912491, 16467373, 22911862, 15023524, 22004470
Followed by: step 2, step 5, step 4

2. RHOA GAPs stimulate RHOA GTPase activity
Equation: H2O [cytosol] + RHOA:GTP [plasma membrane] => RHOA:GDP [plasma membrane] + Pi [cytosol]
Enzyme or catalyst: RHOA GAPs [cytosol], GTPase activator activity
Where:
  RHOA GAPs = any of rga-5, rga-6, rga-1, ARHGAP10 (T04C9.1), rga-4, rga-2, ARHGAP26 (T04C9.1), spv-1, gei-1, MYO9A (hum-7), MYO9B (hum-7), Homologues of TAGAP, ARAP1 (F23H11.4), ARAP2 (F23H11.4), ARAP3 (F23H11.4), srgp-1, Homologues of ARHGAP9, ARHGAP42 (T04C9.1), rga-8, let-99, OPHN1 (T04C9.1), aap-1, cyk-4
  Homologues of TAGAP = any of rga-2, rga-9
  Homologues of ARHGAP9 = any of pac-1, tag-325(1-750)
References, PMID: 27481945, 9497316, 11804589, 12877655, 16776779, 21865595, 26529257, 11804590, 9490638, 17077126, 12195014, 32203420, 28584191, 16777849, 12093360, 8649427, 17976533, 12531887, 11431473, 22096251, 10232922, 28112683, 24335996, 16777452, 25211221, 24352656, 11432776, 24086303, 16914516, 10699171, 15342493, 19494238, 31871319, 15064355, 22298643, 17804252, 21565175, 12857875, 16217026, 24259668, 15302923, 27216196, 9305890, 21148482, 12650940, 24933155, 25704760, 16862148, 17932950, 16519628, 7479768, 17765681, 23200924, 9548756, 11672528, 23870313, 8537347, 7673236, 19673492, 8021274, 22305756, 11396949, 16184169, 15611138, 11207612, 16116428, 26371245

3. GDIs block activation of RHOA
Equation: RHOA:GDP [plasma membrane] + rhi-1 [cytosol] => RHOA GDIs:RHOA:GDP [cytosol]
Where:
  RHOA GDIs:RHOA:GDP = complex of RHOA:GDP, rhi-1
References, PMID: 20400958, 23434736, 9113980, 8939998, 20628200, 21936715

4. RHOA binds effectors at the plasma membrane
Equation: RHOA plasma membrane effectors [cytosol] + RHOA:GTP [plasma membrane] => RHOA:GTP:cytosolic RHOA effectors [plasma membrane]
Where:
  RHOA plasma membrane effectors = any of Homologues of ANLN, CIT, CIT-3, daam-1, DIAPH1, DIAPH3, IQGAP1 dimer, PKN1 (pkn-1), Homologues of PKN2, Homologues of PKN3, pld-1, ROCK1 (let-502), Homologues of ROCK2, rtkn-1, gck-4, pmp-2, acbp-4, act-5, rga-1, cri-3, Homologues of CAV1, let-99, FMNL3, IQGAP3 dimer, Homologues of JUP, MYO9B (hum-7), cdh-10, sly-1, ric-4, mec-2, zoo-1, snb-1, vang-1
  Homologues of ANLN = any of ani-2, ani-1, ani-3
  CIT = complex of 2 citk-2
  CIT-3 = complex of 2 CIT-3 (citk-2)
  DIAPH1 = complex of 2 cyk-1
  DIAPH3 = complex of 2 cyk-1
  IQGAP1 dimer = complex of 2 pes-7
  Homologues of PKN2 = any of PKN2 (pkn-1), PKN2 (C56G2.5)
  Homologues of PKN3 = any of PKN3 (pkn-1), PKN3 (C56G2.5)
  Homologues of ROCK2 = any of unc-15, ROCK2 (let-502)
  Homologues of CAV1 = any of cav-2, cav-1
  FMNL3 = complex of 2 Homologues of FMNL3
  Homologues of FMNL3 = any of frl-1, fozi-1
  IQGAP3 dimer = complex of 2 pes-7
  Homologues of JUP = any of hmp-2, wrm-1, bar-1
  RHOA:GTP:cytosolic RHOA effectors = complex of RHOA plasma membrane effectors, RHOA:GTP
References, PMID: 21699497, 31871319, 20591975, 18829452, 21351730, 8617235, 10873388, 22992742, 29146911, 20660154, 9829970, 24128008, 20101212, 8662891, 8571126, 9418861, 10037681, 8543060, 18158243, 9535835, 10490598, 12221077, 16630611, 15866170, 31105010, 20030946, 8816443, 18218625, 9111050, 9013646, 9792683, 8756646, 10619026

5. RHOA:GTP translocates to the ER membrane
Equation: RHOA:GTP [plasma membrane] => RHOA:GTP [endoplasmic reticulum membrane]
References, PMID: 8807639

Participating genes (65): C56G2.5, F23H11.4, T04C9.1, aap-1, acbp-4, act-5, ani-1, ani-2, ani-3, bar-1, cav-1, cav-2, cdh-10, ced-5, cgef-1, citk-2, cri-3, cyk-1, cyk-4, daam-1, ect-2, ephx-1, fozi-1, frl-1, frm-3, gck-4, gei-1, hmp-2, hum-7, let-502, let-99, mec-2, osg-1, pac-1, pes-7, pix-1, pkn-1, pld-1, pmp-2, rga-1, rga-2, rga-4, rga-5, rga-6, rga-8, rga-9, rhgf-1, rhgf-2, rhgf-3, rhi-1, rho-1, ric-4, rtkn-1, sly-1, snb-1, spv-1, srgp-1, tag-325, uig-1, unc-15, unc-73, vang-1, vav-1, wrm-1, zoo-1